# Base excision repair - Abyssicoccus albus
KEGG pathway sbac03410
Organism: Abyssicoccus albus (Prokaryotes > Bacteria > Bacilli > Abyssicoccus)
Derived from the reference map by orthology, which does not show that the pathway is active here.
Class: Genetic Information Processing > Replication and repair

[Genes]
* BVH56_04175: endonuclease III [K10773; EC 3.2.2.-, 4.2.99.18]
* BVH56_07805: uracil-DNA glycosylase [K03648; EC 3.2.2.27]
* BVH56_02180: A/G-specific adenine glycosylase [K03575; EC 3.2.2.31]
* BVH56_02200: hypothetical protein [K03652; EC 3.2.2.21]
* BVH56_05830: DNA-formamidopyrimidine glycosylase [K10563; EC 3.2.2.23, 4.2.99.18]
* BVH56_07690: hypothetical protein [K01247; EC 3.2.2.21]
* BVH56_03635: deoxyribonuclease IV [K01151; EC 3.1.21.2]
* BVH56_05835: DNA polymerase I [K02335; EC 2.7.7.7]
* BVH56_03240: single-stranded-DNA-specific exonuclease RecJ [K07462; EC 3.1.-.-]
* ligA (BVH56_02025): DNA ligase (NAD(+)) LigA [K01972; EC 6.5.1.2]
